Organism: Xenorhabdus bovienii str. kraussei Quebec. Proteins placed by automatic annotation (unreviewed entries).

Sub-pathway: cob(II)yrinate a,c-diamide from sirohydrochlorin (anaerobic route)
Step 6 of 10: cobalt-precorrin-5B (C(1))-methyltransferase (EC 2.1.1.195). Genes: cbiD (XBKQ1_330024, A0A077PN89)
  Co-precorrin-5B + S-adenosyl-L-methionine = Co-precorrin-6A + S-adenosyl-L-homocysteine [RHEA:26285]
Step 10 of 10: cobyrinate a,c-diamide synthase (glutamine-hydrolyzing) (EC 6.3.5.11). Genes: cbiA (XBKQ1_330027, A0A077PKY9)
  cob(II)yrinate + 2 L-glutamine + 2 ATP + 2 H2O = cob(II)yrinate a,c diamide + 2 L-glutamate + 2 ADP + 2 phosphate + 2 H(+) [RHEA:26289]

Sub-pathway: adenosylcobalamin from cob(II)yrinate a,c-diamide
Step 2 of 7: corrinoid adenosyltransferase (EC 2.5.1.17). Genes: btuR (XBKQ1_120015, A0A077PBK7)
  2 cob(II)alamin + reduced [electron-transfer flavoprotein] + 2 ATP = 2 adenosylcob(III)alamin + 2 triphosphate + oxidized [electron-transfer flavoprotein] + 3 H(+) [RHEA:28671]
  2 cob(II)yrinate a,c diamide + reduced [electron-transfer flavoprotein] + 2 ATP = 2 adenosylcob(III)yrinate a,c-diamide + 2 triphosphate + oxidized [electron-transfer flavoprotein] + 3 H(+) [RHEA:11528]
Step 5 of 7: adenosylcobinamide-phosphate guanylyltransferase (EC 2.7.7.62); adenosylcobinamide kinase (EC 2.7.1.156). Genes: cobU (XBKQ1_330010, A0A077PA37)
  adenosylcob(III)inamide phosphate + GTP + H(+) = adenosylcob(III)inamide-GDP + diphosphate [RHEA:22712]
  adenosylcob(III)inamide + GTP = adenosylcob(III)inamide phosphate + GDP + H(+) [RHEA:15765]
  adenosylcob(III)inamide + ATP = adenosylcob(III)inamide phosphate + ADP + H(+) [RHEA:15769]
Step 7 of 7: adenosylcobinamide-GDP ribazoletransferase (EC 2.7.8.26). Genes: cobS (XBKQ1_330009, A0A077PN81)
  alpha-ribazole + adenosylcob(III)inamide-GDP = adenosylcob(III)alamin + GMP + H(+) [RHEA:16049]
  alpha-ribazole 5'-phosphate + adenosylcob(III)inamide-GDP = adenosylcob(III)alamin 5'-phosphate + GMP + H(+) [RHEA:23560]

Sub-pathway: precorrin-2 from uroporphyrinogen III
Step 1 of 1: uroporphyrinogen-III C-methyltransferase (EC 2.1.1.107); precorrin-2 dehydrogenase (EC 1.3.1.76); sirohydrochlorin ferrochelatase (EC 4.99.1.4). Genes: cysG (XBKQ1_2120010, A0A077PI74)
  uroporphyrinogen III + 2 S-adenosyl-L-methionine = precorrin-2 + 2 S-adenosyl-L-homocysteine + H(+) [RHEA:32459]
  precorrin-2 + NAD(+) = sirohydrochlorin + NADH + 2 H(+) [RHEA:15613]
  siroheme + 2 H(+) = sirohydrochlorin + Fe(2+) [RHEA:24360]

Not placed at a step:
Member: threonine-phosphate decarboxylase (EC 4.1.1.81). Genes: XBKQ1_330029 (A0A077PN92)
  O-phospho-L-threonine + H(+) = (R)-1-aminopropan-2-yl phosphate + CO2 [RHEA:11492]
Other members. Genes: cbiM (XBKQ1_330015, A0A077PA40), XBKQ1_330025 (A0A077PA46), XBKQ1_330018 (A0A077PJR4), XBKQ1_330023 (A0A077PJS2), cobQ (XBKQ1_330011, A0A077PKQ9), XBKQ1_330016 (A0A077PKR2), XBKQ1_330021 (A0A077PKR5), cobD (XBKQ1_330026, A0A077PKR9), XBKQ1_330022 (A0A077PKY4), cbiN (XBKQ1_330014, A0A077PN85), XBKQ1_330019 (A0A077PN87)

Pathway: adenosylcobalamin biosynthesis (cofactor biosynthesis) in Xenorhabdus bovienii str. kraussei Quebec.
